Organism: Candidatus Gullanella endobia, genome GCF_900048035.1 (Gammaproteobacteria); 4 of 14 orthologous groups of one pathway present.

- GlnS, Glutamyl-tRNA synthetase (COG0008; EC 6.1.1.17): FVIR_RS00950 (WP_067497784.1, 475 aa), FVIR_RS02515 (WP_067498579.1, 551 aa)
- HemN, Coproporphyrinogen III oxidase, SAM-dependent (COG0635; EC 1.3.98.3): FVIR_RS01575 (WP_067498100.1, 376 aa)
- FldA, Protoporphyrinogen IX dehydrogenase (menaquionone) (COG0716; EC 1.3.5.3): FVIR_RS02520 (WP_067498582.1, 171 aa)
- HemH, Protoheme ferro-lyase (ferrochelatase) (COG0276; EC 4.99.1.1): FVIR_RS00465 (WP_067497535.1, 328 aa)
Not found in this genome: HemA (COG0373), HemL (COG0001), HemB (COG0113), HemC (COG0181), HemD (COG1587), HemE (COG0407), HemF (COG0408), HemY (COG1232), HemJ (COG1981), CysG2 (COG1648)

Pathway or system: Heme biosynthesis.
